A KEGG organism pathway
Organism: Aedes aegypti (yellow fever mosquito) (Eukaryotes > Animals > Insects > Diptera)
The steps and any description are KEGG's general ones. This genome's genes are matched to them by orthology.

## Reactions
* Retinoate => all-trans-Retinoyl-beta-glucuronide. Retinoate + UDP-glucuronate <=> all-trans-Retinoyl-beta-glucuronide + UDP (R02902, EC 2.4.1.17). Catalysed by glucuronosyltransferase: 110676362, 110676363, 110676364, 110676920, 5563935, 5563937, 5564273, 5565896, 5566062, 5567152, 5570357, 5570789, 5571019, 5571022, 5571109, 5571298, 5572427, 5572436, 5572439, 5575606, 5575669, 5576969, 5576970, 5576971, 5576972, 5576973.
* 11-cis-Retinol => 11-cis-Retinyl palmitate. Palmitoyl-CoA + 11-cis-Retinol <=> CoA + 11-cis-Retinyl palmitate (R08381, EC 2.3.1.76). Catalysed by diacylglycerol O-acyltransferase 1: mdy (5569069).
* 9-cis-Retinol <=> 9-cis-Retinal. 9-cis-Retinol + NADP+ <=> 9-cis-Retinal + NADPH + H+ (R08383, EC 1.1.1.-). Catalysed by dehydrogenase/reductase SDR family member 4: Dhrs4 (5567637); retinol dehydrogenase 12: 5565044, 5578054, 5578055.
* Retinol <=> Retinal. Retinol + NAD+ <=> Retinal + NADH + H+ (R02124, EC 1.1.1.1, 1.1.1.105). Catalysed by S-(hydroxymethyl)glutathione dehydrogenase / alcohol dehydrogenase: 5568018, Fdh (5568019), 5568028; all-trans-retinol dehydrogenase (NAD+): 5566918, Ldsdh1 (5569925), 5573100, 5574879.
* Retinol => Retinyl ester. Acyl-CoA + Retinol <=> CoA + Retinyl ester (R02366, EC 2.3.1.76). Catalysed by diacylglycerol O-acyltransferase 1: mdy.
* Retinol <=> Retinyl palmitate. Palmitoyl-CoA + Retinol <=> CoA + Retinyl palmitate (R02367, EC 2.3.1.76). Catalysed by diacylglycerol O-acyltransferase 1: mdy.
* Retinol <=> Retinal. Retinol + NADP+ <=> Retinal + NADPH + H+ (R08379, EC 1.1.1.300). Catalysed by dehydrogenase/reductase SDR family member 4: Dhrs4; retinol dehydrogenase 12: 5565044, 5578054, 5578055; retinol dehydrogenase 13: 5574792.

The pathway described above: Retinol metabolism - Aedes aegypti (yellow fever mosquito)
KEGG pathway aag00830
Class: Metabolism > Metabolism of cofactors and vitamins
